Menaquinone biosynthesis in Lysobacter arseniciresistens ZS79

Class: Quinol/quinone metabolism. Proteins placed by automatic annotation (unreviewed entries).

Sub-pathway: menaquinol from 1,4-dihydroxy-2-naphthoate
Step 2 of 2: demethylmenaquinone methyltransferase (EC 2.1.1.163); 2-methoxy-6-polyprenyl-1,4-benzoquinol methylase (EC 2.1.1.201). Genes: ubiE (N799_04805, A0A0A0F0Y6)
  a 2-demethylmenaquinol + S-adenosyl-L-methionine = a menaquinol + S-adenosyl-L-homocysteine + H(+) [RHEA:42640]
  a 2-methoxy-6-(all-trans-polyprenyl)benzene-1,4-diol + S-adenosyl-L-methionine = a 5-methoxy-2-methyl-3-(all-trans-polyprenyl)benzene-1,4-diol + S-adenosyl-L-homocysteine + H(+) [RHEA:28286]
